MapMan bin: RNA processing > pre-mRNA splicing > spliceosome-associated non-snRNP factor activities > splicing factor (RS31/40/41)
Species: Medicago truncatula
Database: MapMan bin assignment (PLAZA 5.0)
Identifier: 16.2.6.3
Parent bin: RNA processing > pre-mRNA splicing > spliceosome-associated non-snRNP factor activities

Genes assigned to this bin (3):
- Medtr8g027190
- Medtr8g032590
- Medtr1g101520
